A KEGG organism pathway
Organism: Setaria viridis (green foxtail) (Eukaryotes > Plants > Monocots > Grass family)
Projected from a reference pathway through KEGG orthologs, so not all of it need apply to this organism.
Only part of this genome's gene assignments is listed here.

Reactions
5-Carboxy-2-pentenoyl-CoA => (3S)-3-Hydroxyadipyl-CoA. 5-Carboxy-2-pentenoyl-CoA + H2O <=> (3S)-3-Hydroxyadipyl-CoA (R06942, EC 4.2.1.17). Catalysed by enoyl-CoA hydratase: 117836535.
(3S)-3-Hydroxyadipyl-CoA => 3-Oxoadipyl-CoA. (3S)-3-Hydroxyadipyl-CoA + NAD+ <=> 3-Oxoadipyl-CoA + NADH + H+ (R06941, EC 1.1.1.157). Catalysed by 3-hydroxybutyryl-CoA dehydrogenase: 117857707.
Phenylpyruvate <=> L-Phenylalanine. L-Phenylalanine + 2-Oxoglutarate <=> Phenylpyruvate + L-Glutamate (R00694, EC 2.6.1.1, 2.6.1.5, 2.6.1.9). Catalysed by aspartate aminotransferase, chloroplastic: 117841403; tyrosine aminotransferase: 117833356, 117833371, 117845643, 117853535, 117853884, 117854015, 117861201; histidinol-phosphate aminotransferase: 117836665; aspartate aminotransferase, cytoplasmic: 117856971; aspartate aminotransferase, mitochondrial: 117852372, 117853026; bifunctional aspartate aminotransferase and glutamate/aspartate-prephenate aminotransferase: 117851002.
Phenylpyruvate => 2-Hydroxyphenylacetate. Phenylpyruvate + Oxygen <=> 2-Hydroxyphenylacetate + CO2 (R01372, EC 1.13.11.27). Catalysed by 4-hydroxyphenylpyruvate dioxygenase: 117844874, 117844883.
2-Phenylacetamide => Phenylacetic acid. 2-Phenylacetamide + H2O <=> Phenylacetic acid + Ammonia (R02540, EC 3.5.1.4). Catalysed by amidase: 117835711, 117843642, 117856656.
L-Phenylalanine => trans-Cinnamate. L-Phenylalanine <=> trans-Cinnamate + Ammonia (R00697, EC 4.3.1.24, 4.3.1.25). Catalysed by phenylalanine ammonia-lyase: 117836977, 117857065, 117865862; phenylalanine/tyrosine ammonia-lyase: 117862866, 117864498.
L-Phenylalanine => Phenethylamine. L-Phenylalanine <=> Phenethylamine + CO2 (R00699, EC 4.1.1.28). Catalysed by aromatic-L-amino-acid/L-tryptophan decarboxylase: 117834374, 117845966, 117866385, 117866448.
Phenethylamine <=> Phenylacetaldehyde. Phenethylamine + Oxygen + H2O <=> Phenylacetaldehyde + Ammonia + Hydrogen peroxide (R02613, EC 1.4.3.21). Catalysed by primary-amine oxidase: 117846315, 117865040.

This pathway is Phenylalanine metabolism - Setaria viridis (green foxtail).
KEGG pathway svs00360
Class: Metabolism > Amino acid metabolism
